Organism: Miscanthus sinensis
Source: MsinensisCyc enzyme list, placed on PMN pathways by enzyme name (computationally predicted pathway/genome database)

Steps:
1. UDP-β-L-rhamnose + delphinidin-3-O-β-D-glucoside => delphinidin 3-rutinoside + UDP + H+ (EC 2.4.1.-)
   no enzyme is linked to this step in the database
2. delphinidin 3-rutinoside + 1-O-4-hydroxybenzoyl-β-D-glucose => delphinidin 3-O-rutinoside-7-O-glucoside + 4-hydroxybenzoate (EC 2.4.1.-)
   no enzyme is linked to this step in the database
3. delphinidin 3-O-rutinoside-7-O-glucoside + 1-O-4-hydroxybenzoyl-β-D-glucose => delphinidin 3-O-rutinoside-7-O-(6-O-(p-hydroxybenzoyl)-glucoside) + D-glucopyranose (EC 2.3.1.-)
   enzyme: delphinidin3-rutinoside 7-glucoside acyltransferase, encoded by Misin12G095900, Misin02G253900, Misin04G116400, Misin04G165200, Misin10G102600, Misin10G102700, Misin03G147500, Misin03G104200
4. delphinidin 3-O-rutinoside-7-O-(6-O-(p-hydroxybenzoyl)-glucoside) + 1-O-4-hydroxybenzoyl-β-D-glucose => delphinidin 3-O-rutinoside-7-O-(6-O-(4-O-(glucosyl)-oxybenzoyl)-glucoside) + 4-hydroxybenzoate + H+ (EC 2.4.1.-)
   no enzyme is linked to this step in the database
5. delphinidin 3-O-rutinoside-7-O-(6-O-(4-O-(glucosyl)-oxybenzoyl)-glucoside) + 1-O-4-hydroxybenzoyl-β-D-glucose => violdelphin + D-glucopyranose (EC 2.3.1.-)
   enzyme: delphinidin 3-O-rutinoside-7-O-(6-O-(4-O-(glucosyl)-oxybenzoyl)-glucoside acyltransferase, encoded by Misin12G095900, Misin02G253900, Misin04G116400, Misin04G165200, Misin10G102600, Misin10G102700, Misin03G147500, Misin03G104200

Genes (8): Misin12G095900, Misin02G253900, Misin04G116400, Misin04G165200, Misin10G102600, Misin10G102700, Misin03G147500, Misin03G104200

Pathway name: violdelphin biosynthesis

Identifier: PWY-7458
Pathway class: Anthocyanin Biosynthesis
Linked pathways: delphinidin-3-O-β-D-glucoside -> anthocyanin biosynthesis (delphinidin 3-O-glucoside)
Expected taxonomic range: Magnoliopsida
Expected taxonomic range: Magnoliopsida
References: PMID 19554240, 7763601, 17174991, 12353624, 20971893, 22673029, 24179131

Summary (from the reference record of this pathway):
The occurrence of 7-polyacylated anthocyanins as the main pigments inducing blue color(s) in flowers has been reported from various plant families [PMID 19554240]. Many of them are delphinidin derivatives which have been found in the Campanulaceae family, for instance violdelphin (this pathway) [PMID 7763601], campanin [PMID 7763601] and platyconin but also in the Asteracea family where cinerarin dominates and the Goodeniaceae family with Leschenaultia blue anthocyanin 1 as the principal blue flower pigment [PMID 17174991]. The formation and color depth of the blue hues depend on the developmental stage of the sepals during anthesis [PMID 12353624] or the genetic constitution of the plants which in turn reflects the activation and specificities of the involved enzymes. The formation of delphinidin 3-O-rutinoside from delphinidin-3-O-β-D-glucoside is considered the first committed step in the violdelphin biosynthesis followed by the crucial step of the 7-O-glucosylation of the delphinidin 3-rutinoside to yield delphinidin 3-O-rutinoside-7-O-glucoside [PMID 20971893, 22673029]. The anthocyanin 3,7-diglucosides are also the initial point for the biosynthesis of pigments other than delphinidin derivatives (see cyanidin 3,7-diglucoside polyacylation biosynthesis). The noteworthiness of this pathway is the utilization of one acyl-glucose donor, i.e. 1-O-4-hydroxybenzoyl-β-D-glucose by both glucosyltransferases and acetyltransferases which further furnish the delphinidin 7-O-side chain. The donor provides both glucosyl- and p-hydroxybenzoyl groups and in doing so serves as a zwitter donor in the violdelphin biosynthesis [PMID 24179131]. The two acylation steps in the pathway, i.e. the conversion of delphinidin 3-O-rutinoside-7-O-glucoside to delphinidin 3-O-rutinoside-7-O-(6-O-(p-hydroxybenzoyl)-glucoside) and delphinidin 3-O-rutinoside-7-O-(6-O-(4-O-(glucosyl)-oxybenzoyl)-glucoside) to violdelphin have been demonstrated in crude extracts from sepals of Delphinium grandiflorum. Although the cDNA (SCPL2) for the acyl-glucose dependent anthocyanin glucoside(s) acyltransferase was obtained the expression in an recombinant organism failed but its molecular function could be confirmed in vivo in white Delphinium varieties where the gene was absent [PMID 24179131]. Two cDNA's encoding for the acyl-glucose dependent anthocyanin 7-O-(6-O-(p-hydroxybenzoyl)-glucoside) glucosyltransferase catalyzing the conversion of delphinidin 3-O-rutinoside-7-O-(6-O-(p-hydroxybenzoyl)-glucoside) to delphinidin 3-O-rutinoside-7-O-(6-O-(4-O-(glucosyl)-oxybenzoyl)-glucoside) were also isolated, expressed in E. coli and biochemically identified. Both, glucosyltransferase and acyltransferase were localized to the vacuole which coincides with the localization of violdelphin [PMID 24179131] and the occurrence of other enzymes of the pathway [PMID 20971893, 22673029].
